Organism: Flavobacterium psychrotolerans. Proteins placed by automatic annotation (unreviewed entries).

Sub-pathway: GMP from XMP (L-Gln route)
Step 1 of 1: GMP synthase (glutamine-hydrolyzing) (EC 6.3.5.2). Genes: guaA (DB895_01525, A0A2U1JQY0)
  XMP + L-glutamine + ATP + H2O = GMP + L-glutamate + AMP + diphosphate + 2 H(+) [RHEA:11680]

Pathway: GMP biosynthesis (purine metabolism) in Flavobacterium psychrotolerans.
